Organism: Aquisalimonas asiatica. Proteins placed by automatic annotation (unreviewed entries).

Sub-pathway: 7,8-dihydroneopterin triphosphate from GTP
Step 1 of 1: GTP cyclohydrolase I (EC 3.5.4.16). Genes: folE (SAMN04488052_105123, A0A1H8U206)
  GTP + H2O = 7,8-dihydroneopterin 3'-triphosphate + formate + H(+) [RHEA:17473]

Pathway: 7,8-dihydroneopterin triphosphate biosynthesis (cofactor biosynthesis) in Aquisalimonas asiatica.
